Lipoate biosynthesis in Ignavigranum ruoffiae CPL 242382-20

Genome GCF_023195815.2 (Bacilli); 1 of 3 orthologous groups present.

- LplA, Lipoate-protein ligase A (COG0095; EC 6.3.1.20): M0R79_RS06850 (WP_248415896.1, 335 aa), M0R79_RS08540 (WP_248417059.1, 269 aa)
  L-lysyl-[lipoyl-carrier protein] + (R)-lipoate + ATP = N(6)-[(R)-lipoyl]-L-lysyl-[lipoyl-carrier protein] + AMP + diphosphate + H(+)
Not found in this genome: LipA (COG0320), LipB (COG0321)
